Terpenoid backbone biosynthesis in Lelliottia amnigena
Subsystem of Lelliottia_amnigena_S37_bc37__testmultiplegenomes_RAST_fbamodel_SEED_model (TheMEMOLab/SalmonMicrobialGenomeAtlas_SMGA), a genome-scale metabolic model of Lelliottia amnigena. It holds 11 reactions and 12 genes.
The model file names no subsystems; reactions are grouped by the subsystem or pathway that their identifiers have in BiGG, VMH, KEGG or MetaCyc, so a group may be only a fragment of its pathway.

1. 1-Deoxy-D-xylulose-5-phosphate isomeroreductase (rxn03958_c0), EC 1.1.1.267
   NADP + 2-C-methyl-D-erythritol4-phosphate <-> NADPH + H+ + 1-deoxy-D-xylulose5-phosphate  (cytosol_0)
   Genes: Lelliottia_amnigena_S37_bc37__testmultiplegenomes.RAST.CDS.595 or Lelliottia_amnigena_S37_bc37__testmultiplegenomes.RAST.CDS.594

2. 1-hydroxy-2-methyl-2-(E)-butenyl 4-diphosphate reductase (dmpp) (rxn08352_c0), EC 1.17.1.2
   NADH + H+ + 1-Hydroxy-2-methyl-2-butenyl 4-diphosphate -> H2O + NAD + DMAPP  (cytosol_0)
   Genes: Lelliottia_amnigena_S37_bc37__testmultiplegenomes.RAST.CDS.789 or Lelliottia_amnigena_S37_bc37__testmultiplegenomes.RAST.CDS.790

3. Isopentenyl-diphosphate delta3-delta2-isomerase (rxn00830_c0), EC 5.3.3.2
   Isopentenyldiphosphate <-> DMAPP  (cytosol_0)
   Genes: Lelliottia_amnigena_S37_bc37__testmultiplegenomes.RAST.CDS.5825

4. Dimethylallyl-diphosphate:isopentenyl-diphosphate (rxn01213_c0), EC 2.5.1.1
   Isopentenyldiphosphate + DMAPP -> PPi + H+ + Geranyldiphosphate  (cytosol_0)
   Genes: Lelliottia_amnigena_S37_bc37__testmultiplegenomes.RAST.CDS.371

5. Geranyl-diphosphate:isopentenyl-diphosphate geranyltrans-transferase (rxn01466_c0), EC 2.5.1.10
   Isopentenyldiphosphate + Geranyldiphosphate -> PPi + H+ + Farnesyldiphosphate  (cytosol_0)
   Genes: Lelliottia_amnigena_S37_bc37__testmultiplegenomes.RAST.CDS.371

6. 2E 6E farnesyl diphosphate isopentenyl diphosphate farnesyltranstransferase adding 5 isopentenyl units (rxn09037_c0), EC 2.5.1.90
   5 Isopentenyldiphosphate + Farnesyldiphosphate -> 5 PPi + 5 H+ + Farnesylfarnesylgeraniol  (cytosol_0)
   Genes: Lelliottia_amnigena_S37_bc37__testmultiplegenomes.RAST.CDS.2600 or Lelliottia_amnigena_S37_bc37__testmultiplegenomes.RAST.CDS.2599

7. CTP: 2-C-Methyl-D-erythritol 4-phosphate cytidylyltransferase (rxn03907_c0), EC 2.7.7.60
   CTP + 2-C-methyl-D-erythritol4-phosphate -> PPi + 4--cytidine5-diphospho-2-C-methyl-D-erythritol  (cytosol_0)
   Genes: Lelliottia_amnigena_S37_bc37__testmultiplegenomes.RAST.CDS.5684

8. ATP 4 Cytidine 5 diphospho 2 C methyl D erythritol 2 phosphotransferase (rxn03908_c0), EC 2.7.1.148
   ATP + 4--cytidine5-diphospho-2-C-methyl-D-erythritol -> ADP + H+ + 2-phospho-4--cytidine5-diphospho-2-C-methyl-D-erythritol  (cytosol_0)
   Genes: Lelliottia_amnigena_S37_bc37__testmultiplegenomes.RAST.CDS.4240

9. 2 Phospho 4 cytidine 5 diphospho 2 C methyl D erythritol CMP lyase cyclizing (rxn03910_c0), EC 4.6.1.12
   2-phospho-4--cytidine5-diphospho-2-C-methyl-D-erythritol <-> CMP + 2-C-methyl-D-erythritol2-4-cyclodiphosphate  (cytosol_0)
   Genes: Lelliottia_amnigena_S37_bc37__testmultiplegenomes.RAST.CDS.5682 or Lelliottia_amnigena_S37_bc37__testmultiplegenomes.RAST.CDS.5683

10. isopentenyl-diphosphate:NAD(P)+ oxidoreductase (rxn04113_c0), EC 1.17.1.2
   NADPH + H+ + 1-Hydroxy-2-methyl-2-butenyl 4-diphosphate -> H2O + NADP + Isopentenyldiphosphate  (cytosol_0)
   Genes: Lelliottia_amnigena_S37_bc37__testmultiplegenomes.RAST.CDS.789 or Lelliottia_amnigena_S37_bc37__testmultiplegenomes.RAST.CDS.790

11. 2E 6E farnesyl diphosphate isopentenyl diphosphate cistransferase adding 8 isopentenyl units (rxn04308_c0), EC 2.5.1.31
   trans,trans,cis-Geranylgeranyl diphosphate + 7 Isopentenyldiphosphate -> 7 PPi + Bactoprenyl diphosphate + 7 H+  (cytosol_0)
   Genes: unknown gene